A KEGG organism pathway
Organism: Amycolatopsis thermalba (Prokaryotes > Bacteria > Actinomycetota > Amycolatopsis)
The steps and any description are KEGG's general ones. This genome's genes are matched to them by orthology.
Only part of this genome's gene assignments is listed here.

[Reaction sequence 1 (genes listed for only part of it)]
(1) Propanoyl-CoA => (S)-Methylmalonyl-CoA. Reaction R01859.
(2) (S)-Methylmalonyl-CoA <=> (R)-Methylmalonyl-CoA. (R)-Methylmalonyl-CoA <=> (S)-Methylmalonyl-CoA (R02765, EC 5.1.99.1). Catalysed by methylmalonyl-CoA/ethylmalonyl-CoA epimerase: mce (L1857_30630).
(3) (R)-Methylmalonyl-CoA <=> Succinyl-CoA (R00833, EC 5.4.99.2). Catalysed by methylmalonyl-CoA mutase: L1857_06810, scpA (L1857_06815).

[Further reactions]
* Propenoyl-CoA <=> 3-Hydroxypropionyl-CoA. 3-Hydroxypropionyl-CoA <=> Propenoyl-CoA + H2O (R03045, EC 4.2.1.17). Catalysed by 3-hydroxyacyl-CoA dehydrogenase / enoyl-CoA hydratase / 3-hydroxybutyryl-CoA epimerase: L1857_31510.
* (2S,3R)-3-Hydroxybutane-1,2,3-tricarboxylate <=> Succinate. (2S,3R)-3-Hydroxybutane-1,2,3-tricarboxylate <=> Pyruvate + Succinate (R00409, EC 4.1.3.30). Catalysed by isocitrate/methylisocitrate lyase: aceA (L1857_09845).
* Thiamin diphosphate + 2-Oxobutanoate => 2-(alpha-Hydroxypropyl)thiamine diphosphate. 2-Oxobutanoate + Thiamin diphosphate <=> 2-(alpha-Hydroxypropyl)thiamine diphosphate + CO2 (R10996, EC 1.2.4.4). Catalysed by 2-oxoisovalerate dehydrogenase E1 component subunit alpha: pdhA (L1857_03090), L1857_18185, L1857_22620; 2-oxoisovalerate dehydrogenase E1 component subunit beta: L1857_03085, L1857_18190, L1857_22625.
* 2-(alpha-Hydroxypropyl)thiamine diphosphate + Enzyme N6-(lipoyl)lysine <=> Enzyme N6-(S-propyldihydrolipoyl)lysine + Thiamin diphosphate (R10997, EC 1.2.4.4). Catalysed by 2-oxoisovalerate dehydrogenase E1 component subunit alpha: pdhA, L1857_18185, L1857_22620; 2-oxoisovalerate dehydrogenase E1 component subunit beta: L1857_03085, L1857_18190, L1857_22625.
* Enzyme N6-(S-propyldihydrolipoyl)lysine => Enzyme N6-(dihydrolipoyl)lysine + Propanoyl-CoA. Propanoyl-CoA + Enzyme N6-(dihydrolipoyl)lysine <=> CoA + Enzyme N6-(S-propyldihydrolipoyl)lysine (R10998, EC 2.3.1.168). Catalysed by 2-oxoisovalerate dehydrogenase E2 component (dihydrolipoyl transacylase): L1857_03080, L1857_22630.
* Enzyme N6-(dihydrolipoyl)lysine => Enzyme N6-(lipoyl)lysine. Enzyme N6-(dihydrolipoyl)lysine + NAD+ <=> Enzyme N6-(lipoyl)lysine + NADH + H+ (R07618, EC 1.8.1.4). Catalysed by dihydrolipoyl dehydrogenase: lpdA (L1857_28575), lpdA (L1857_29660).
* beta-Alanine <=> 3-Oxopropanoate. beta-Alanine + 2-Oxoglutarate <=> 3-Oxopropanoate + L-Glutamate (R00908, EC 2.6.1.19). Catalysed by 4-aminobutyrate aminotransferase / (S)-3-amino-2-methylpropionate transaminase / 5-aminovalerate transaminase: gabT (L1857_17020).
* Succinate <=> Succinyl-CoA. ATP + Succinate + CoA <=> ADP + Orthophosphate + Succinyl-CoA (R00405, EC 6.2.1.5). Catalysed by succinyl-CoA synthetase alpha subunit: sucD (L1857_06390); succinyl-CoA synthetase beta subunit: sucC (L1857_06385).
* Propane-1,2-diol => Propanal. Propane-1,2-diol <=> Propanal + H2O (R02376, EC 4.2.1.28). Catalysed by propanediol dehydratase large subunit: L1857_32615.

This pathway is Propanoate metabolism - Amycolatopsis thermalba.
KEGG pathway athm00640
Class: Metabolism > Carbohydrate metabolism
